Mannan Metabolism in Propionispora vibrioides DSM 13305
Subsystem of EMBL GEMs Propionispora vibrioides DSM 13305, a genome-scale metabolic model of Propionispora vibrioides DSM 13305. It holds 3 reactions and 1 gene.
The model file names no subsystems; reactions are grouped by the subsystem or pathway that their identifiers have in BiGG, VMH, KEGG or MetaCyc, so a group may be only a fragment of its pathway.

- 149 H2O + Galactomannan (n=600 repeat units mannose, alpha-1,4 man) → 150 Galactomannan(n=4 repeat units mannose, alpha-1,4 man) in the extracellular space. Hydrolysis of galactomannan (extracellular), encoded by WP_091746904.1.
- 99 H2O + Galactomannan (n=600 repeat units mannose, alpha-1,4 man) → 100 Galactomannan(n=6 repeat units mannose, alpha-1,4 man) in the extracellular space. Hydrolysis of galactomannan (extracellular), encoded by WP_091746904.1.
- 124 H2O + Galactomannan (n=600 repeat units mannose, alpha-1,4 man) → 75 Galactomannan(n=4 repeat units mannose, alpha-1,4 man) + 50 Galactomannan(n=6 repeat units mannose, alpha-1,4 man) in the extracellular space. Hydrolysis of galactomannan (extracellular), encoded by WP_091746904.1.